Biotin metabolism in Gleimia hominis
Subsystem of 595468.4 (emmamglass/ProbioticsAndWomensHealth), a genome-scale metabolic model of Gleimia hominis. It holds 4 reactions and 4 genes.
The model file names no subsystems; reactions are grouped by the subsystem or pathway that their identifiers have in BiGG, VMH, KEGG or MetaCyc, so a group may be only a fragment of its pathway.
The model names genes by KEGG entries, such as aym:YM304_13540. These are probably homologs, not this organism's own genes.

1. S-Adenosyl-L-Methionine:Malonyl-Coa O-Methyltransferase, EC 2.1.1.197
   Malonyl-CoA + S-Adenosyl-L-methionine <=> Malonyl-CoA methyl ester + S-Adenosyl-homocysteine  (cytosol)
   Genes: aym:YM304_13540

2. Biotin:CoA ligase (AMP-forming), EC 6.2.1.11, 6.3.4.10, 6.3.4.11
   BIOT + ATP => Biotinyl-5-AMP + PPi  (cytosol)
   Genes: hrb:Hrubri_4227 or wci:WS105_0555

3. Biotinyl-5'-AMP:apo-[carboxylase] ligase (AMP-forming), EC 6.3.4.10, 6.3.4.11, 6.3.4.15
   Apo-[carboxylase] + Biotinyl-5-AMP <=> AMP + 2 H+ + Holo-[carboxylase]  (cytosol)
   Genes: hrb:Hrubri_4227 or wci:WS105_0555

4. 7,8-Diaminononanoate:carbon-dioxide cyclo-ligase, EC 6.3.3.3
   7-8-Diaminononanoate + ATP + CO2 => Dethiobiotin + ADP + Phosphate + 3 H+  (cytosol)
   Genes: sgl:SG1466

Genes: aym:YM304_13540, hrb:Hrubri_4227, wci:WS105_0555, sgl:SG1466